S-adenosylmethioninamine biosynthesis in Coniella lustricola

Class: Amine and polyamine biosynthesis. Proteins placed by automatic annotation (unreviewed entries).

Other members. Genes: BD289DRAFT_372870 (A0A2T3A1Q5)
